DNA replication in Halomonas nitroreducens

Class: Genetic information processing. Proteins placed by automatic annotation (unreviewed entries).

Member: ribonucleoside-diphosphate reductase (EC 1.17.4.1). Genes: EKG36_13640 (A0A3S0HRR1), EKG36_13635 (A0A431V2P6)
  a 2'-deoxyribonucleoside 5'-diphosphate + [thioredoxin]-disulfide + H2O = a ribonucleoside 5'-diphosphate + [thioredoxin]-dithiol [RHEA:23252]
